A KEGG organism pathway
Organism: Carnobacterium divergens (Prokaryotes > Bacteria > Bacilli > Carnobacterium)
The steps and any description are KEGG's general ones. This genome's genes are matched to them by orthology.

Reaction sequence 1:
1) Dimethylallyl diphosphate + Isopentenyl diphosphate => Geranyl diphosphate. Dimethylallyl diphosphate + Isopentenyl diphosphate <=> Diphosphate + Geranyl diphosphate (R01658, EC 2.5.1.1). Catalysed by geranylgeranyl diphosphate synthase, type II: BFC22_09545.
2) Geranyl diphosphate + Isopentenyl diphosphate => trans,trans-Farnesyl diphosphate. Geranyl diphosphate + Isopentenyl diphosphate <=> Diphosphate + trans,trans-Farnesyl diphosphate (R02003, EC 2.5.1.10). Catalysed by geranylgeranyl diphosphate synthase, type II: BFC22_09545.
3) trans,trans-Farnesyl diphosphate + Isopentenyl diphosphate => Geranylgeranyl diphosphate. trans,trans-Farnesyl diphosphate + Isopentenyl diphosphate <=> Diphosphate + Geranylgeranyl diphosphate (R02061, EC 2.5.1.29). Catalysed by geranylgeranyl diphosphate synthase, type II: BFC22_09545.

Reaction sequence 2 (genes listed for only part of it):
1) Acetyl-CoA <=> Acetoacetyl-CoA. 2 Acetyl-CoA <=> CoA + Acetoacetyl-CoA (R00238, EC 2.3.1.9). Catalysed by acetyl-CoA C-acetyltransferase: BFC22_10945.
2) Acetoacetyl-CoA + Acetyl-CoA => (S)-3-Hydroxy-3-methylglutaryl-CoA. (S)-3-Hydroxy-3-methylglutaryl-CoA + CoA <=> Acetyl-CoA + H2O + Acetoacetyl-CoA (R01978, EC 2.3.3.10). Catalysed by hydroxymethylglutaryl-CoA synthase: BFC22_10950.
3) (S)-3-Hydroxy-3-methylglutaryl-CoA => (R)-Mevalonate. Reaction R02082. No gene is listed for this step.
4) (R)-Mevalonate => (R)-5-Phosphomevalonate. ATP + (R)-Mevalonate <=> ADP + (R)-5-Phosphomevalonate (R02245, EC 2.7.1.36). Catalysed by mevalonate kinase: BFC22_11760.
5) (R)-5-Phosphomevalonate => (R)-5-Diphosphomevalonate. ATP + (R)-5-Phosphomevalonate <=> ADP + (R)-5-Diphosphomevalonate (R03245, EC 2.7.4.2). Catalysed by phosphomevalonate kinase: BFC22_11770.
6) (R)-5-Diphosphomevalonate => Isopentenyl diphosphate. ATP + (R)-5-Diphosphomevalonate <=> ADP + Orthophosphate + Isopentenyl diphosphate + CO2 (R01121, EC 4.1.1.33). Catalysed by diphosphomevalonate decarboxylase: BFC22_11765.
7) Isopentenyl diphosphate <=> Dimethylallyl diphosphate (R01123, EC 5.3.3.2). Catalysed by isopentenyl-diphosphate Delta-isomerase: BFC22_11775.

Reaction sequence 3 (genes listed for only part of it):
1) D-Glyceraldehyde 3-phosphate + Pyruvate <=> 1-Deoxy-D-xylulose 5-phosphate. Reaction R05636. No gene is listed for this step.
2) 1-Deoxy-D-xylulose 5-phosphate => 2-C-Methyl-D-erythritol 4-phosphate. 2-C-Methyl-D-erythritol 4-phosphate + NADP+ <=> 1-Deoxy-D-xylulose 5-phosphate + NADPH + H+ (R05688, EC 1.1.1.267). Catalysed by 1-deoxy-D-xylulose-5-phosphate reductoisomerase: BFC22_06715.
3) 2-C-Methyl-D-erythritol 4-phosphate => 4-(Cytidine 5'-diphospho)-2-C-methyl-D-erythritol. 2-C-Methyl-D-erythritol 4-phosphate + CTP <=> 4-(Cytidine 5'-diphospho)-2-C-methyl-D-erythritol + Diphosphate (R05633, EC 2.7.7.60). Catalysed by 2-C-methyl-D-erythritol 4-phosphate cytidylyltransferase: BFC22_02070.
4) 4-(Cytidine 5'-diphospho)-2-C-methyl-D-erythritol => 2-Phospho-4-(cytidine 5'-diphospho)-2-C-methyl-D-erythritol. 4-(Cytidine 5'-diphospho)-2-C-methyl-D-erythritol + ATP <=> 2-Phospho-4-(cytidine 5'-diphospho)-2-C-methyl-D-erythritol + ADP (R05634, EC 2.7.1.148). Catalysed by 4-diphosphocytidyl-2-C-methyl-D-erythritol kinase: BFC22_00060.
5) 2-Phospho-4-(cytidine 5'-diphospho)-2-C-methyl-D-erythritol => 2-C-Methyl-D-erythritol 2,4-cyclodiphosphate. 2-Phospho-4-(cytidine 5'-diphospho)-2-C-methyl-D-erythritol <=> 2-C-Methyl-D-erythritol 2,4-cyclodiphosphate + CMP (R05637, EC 4.6.1.12). Catalysed by 2-C-methyl-D-erythritol 2,4-cyclodiphosphate synthase: BFC22_02075.
6) 2-C-Methyl-D-erythritol 2,4-cyclodiphosphate => 1-Hydroxy-2-methyl-2-butenyl 4-diphosphate. Reaction R08689 or R10859. No gene is listed for this step.
7) 1-Hydroxy-2-methyl-2-butenyl 4-diphosphate => Isopentenyl diphosphate. Reaction R05884. No gene is listed for this step.
8) Isopentenyl diphosphate <=> Dimethylallyl diphosphate. Reaction R01123 (BFC22_11775), as in step 7 of reaction sequence 2.

Further reactions:
  (S)-3-Hydroxy-3-methylglutaryl-CoA <=> (R)-Mevalonate. (R)-Mevalonate + CoA + 2 NAD+ <=> (S)-3-Hydroxy-3-methylglutaryl-CoA + 2 NADH + 2 H+ (R02081, EC 1.1.1.88). Catalysed by hydroxymethylglutaryl-CoA reductase: BFC22_10940.
  trans,trans-Farnesyl diphosphate => di-trans,poly-cis-Undecaprenyl diphosphate. trans,trans-Farnesyl diphosphate + 8 Isopentenyl diphosphate <=> di-trans,poly-cis-Undecaprenyl diphosphate + 8 Diphosphate (R06447, EC 2.5.1.31). Catalysed by undecaprenyl diphosphate synthase: BFC22_06705.

This pathway is Terpenoid backbone biosynthesis - Carnobacterium divergens.
KEGG pathway cdj00900
Class: Metabolism > Metabolism of terpenoids and polyketides

Modules complete in this genome:
  C10-C20 isoprenoid biosynthesis, bacteria (M00364)
